phytosterol biosynthesis (plants)

Organism: Rosa chinensis
Source: RchinensisCyc enzyme list, placed on PMN pathways by enzyme name (computationally predicted pathway/genome database)

Reaction steps:
[epoxysqualene biosynthesis]
1. 2 (2E,6E)-farnesyl diphosphate + NAD(P)H + H+ <=> squalene + 2 diphosphate + NAD(P)+ (EC 2.5.1.21; RXN-13162)
   enzyme: squalene synthase, encoded by RcHm_v2.0_Chr6g0267271
2. squalene + dioxygen + a reduced [NADPH-hemoprotein reductase] => (3S)-2,3-epoxy-2,3-dihydrosqualene + H2O + an oxidized [NADPH-hemoprotein reductase] (EC 1.14.14.17; SQUALENE-MONOOXYGENASE-RXN)
   enzyme: squalene,NADPH:oxygen oxidoreductase (2,3-epoxidizing), encoded by RcHm_v2.0_Chr7g0208141, RcHm_v2.0_Chr5g0049841, RcHm_v2.0_Chr2g0122841, RcHm_v2.0_Chr5g0066171, RcHm_v2.0_Chr5g0083681, RcHm_v2.0_Chr6g0246411, RcHm_v2.0_Chr6g0246421, RcHm_v2.0_Chr6g0246521, RcHm_v2.0_Chr6g0246791, RcHm_v2.0_Chr6g0246801, RcHm_v2.0_Chr6g0246811, RcHm_v2.0_Chr6g0246841, RcHm_v2.0_Chr6g0246851, RcHm_v2.0_Chr6g0246941, RcHm_v2.0_Chr6g0246951, RcHm_v2.0_Chr6g0246961, RcHm_v2.0_Chr6g0246981, RcHm_v2.0_Chr6g0246991, RcHm_v2.0_Chr6g0247001, RcHm_v2.0_Chr7g0232071, RcHm_v2.0_Chr6g0310151, RcHm_v2.0_Chr7g0177171, RcHm_v2.0_Chr7g0177181, RcHm_v2.0_Chr7g0177191, RcHm_v2.0_Chr1g0337281, RcHm_v2.0_Chr1g0337291, RcHm_v2.0_Chr1g0337301, RcHm_v2.0_Chr4g0411471, RcHm_v2.0_Chr4g0411481, RcHm_v2.0_Chr4g0411491, RcHm_v2.0_Chr4g0416291, RcHm_v2.0_Chr4g0419301, RcHm_v2.0_Chr4g0419311, RcHm_v2.0_Chr4g0419361, RcHm_v2.0_Chr4g0419381, RcHm_v2.0_Chr4g0419391, RcHm_v2.0_Chr4g0419471, RcHm_v2.0_Chr4g0419611, RcHm_v2.0_Chr2g0108881, RcHm_v2.0_Chr2g0108891, RcHm_v2.0_Chr2g0108901, RcHm_v2.0_Chr2g0108921, RcHm_v2.0_Chr2g0108951, RcHm_v2.0_Chr2g0113301
3. (3S)-2,3-epoxy-2,3-dihydrosqualene => cycloartenol (EC 5.4.99.8; CYCLOARTENOL-SYNTHASE-RXN)
   enzyme: cycloartenol synthase, encoded by RcHm_v2.0_Chr2g0118961, RcHm_v2.0_Chr0c45g0503831, RcHm_v2.0_Chr3g0482691, RcHm_v2.0_Chr2g0148711, RcHm_v2.0_Chr2g0148781, RcHm_v2.0_Chr2g0148821, RcHm_v2.0_Chr2g0148951, RcHm_v2.0_Chr1g0332701, RcHm_v2.0_Chr4g0397221, RcHm_v2.0_Chr4g0397241, RcHm_v2.0_Chr4g0397271, RcHm_v2.0_Chr4g0397301, RcHm_v2.0_Chr4g0397321
4. S-adenosyl-L-methionine + cycloartenol => H+ + S-adenosyl-L-homocysteine + 24-methylenecycloartanol (EC 2.1.1.41; RXN-4021)
   no enzyme is linked to this step in the database
5. 24-methylenecycloartanol + NADH + dioxygen + H+ => 4α-hydroxymethyl,4β,14α-dimethyl-9β,19-cyclo-5α-ergost-24(24^1)-en-3β-ol + NAD+ + H2O (EC 1.14.13; RXN-11926)
   no enzyme is linked to this step in the database
6. 4α-hydroxymethyl,4β,14α-dimethyl-9β,19-cyclo-5α-ergost-24(24^1)-en-3β-ol + NADH + dioxygen + H+ => 4α-formyl,4β,14α-dimethyl-9β,19-cyclo-5α-ergost-24(24^1)-en-3β-ol + NAD+ + 2 H2O (EC 1.14.13; RXN-11925)
   no enzyme is linked to this step in the database
7. 4α-formyl,4β,14α-dimethyl-9β,19-cyclo-5α-ergost-24(24^1)-en-3β-ol + NADH + dioxygen => 4α-carboxy-4β,14α-dimethyl-9β,19-cyclo-5α-ergost-24(24^1)-en-3β-ol + NAD+ + H2O (EC 1.14.13; RXN-11927)
   no enzyme is linked to this step in the database
8. 4α-carboxy-4β,14α-dimethyl-9β,19-cyclo-5α-ergost-24(24^1)-en-3β-ol + NAD+ => cycloeucalenone + NADH + CO2 (EC 1.1.1.eh; RXN-11928)
   no enzyme is linked to this step in the database
9. cycloeucalenone + NADPH + H+ => cycloeucalenol + NADP+ (EC 1.1.1.270; RXN-11929)
   no enzyme is linked to this step in the database
10. cycloeucalenol => obtusifoliol (EC 5.5.1.9; CYCLOEUCALENOL-CYCLOISOMERASE-RXN)
   enzyme: cycloeucalenol isomerase, encoded by RcHm_v2.0_Chr7g0190451
11. obtusifoliol + 3 dioxygen + 3 reduced [NADPH-hemoprotein reductase] => 4α-methyl-5α-ergosta-8,14,24(28)-trien-3β-ol + formate + 4 H2O + 3 oxidized [NADPH-hemoprotein reductase] + H+ (EC 1.14.14.154; 1.14.13.70-RXN)
   no enzyme is linked to this step in the database
12. 4α-methyl-5α-ergosta-8,14,24(28)-trien-3β-ol + NADPH + H+ => 4α-methyl-5α-ergosta-8,24-dien-3β-ol + NADP+ (EC 1.3.1.70; RXN-4144)
   no enzyme is linked to this step in the database
13. 4α-methyl-5α-ergosta-8,24-dien-3β-ol => 24-methylenelophenol (EC 5.3.3.5; RXN-4161)
   no enzyme is linked to this step in the database
14. S-adenosyl-L-methionine + 24-methylenelophenol => H+ + 24-ethylidenelophenol + S-adenosyl-L-homocysteine (EC 2.1.1.143; 2.1.1.143-RXN)
   enzyme: sterol 24C methyltransferase, encoded by RcHm_v2.0_Chr6g0303691, RcHm_v2.0_Chr4g0386051
15. 24-ethylidenelophenol + NADH + dioxygen + H+ => 4α-hydroxymethyl-stigmasta-7,24(24^1)-dien-3β-ol + NAD+ + H2O (EC 1.14.13; RXN-11935)
   no enzyme is linked to this step in the database
16. 4α-hydroxymethyl-stigmasta-7,24(24^1)-dien-3β-ol + NADH + dioxygen + H+ => 4α-formyl-stigmasta-7,24(24^1)-dien-3β-ol + NAD+ + 2 H2O (EC 1.14.13; RXN-11936)
   no enzyme is linked to this step in the database
17. 4α-formyl-stigmasta-7,24(24^1)-dien-3β-ol + NADH + dioxygen => 4α-carboxy-stigmasta-7,24(24^1)-dien-3β-ol + NAD+ + H2O (EC 1.14.13; RXN-11937)
   no enzyme is linked to this step in the database
18. 4α-carboxy-stigmasta-7,24(24^1)-dien-3β-ol + NAD+ => avenastenone + NADH + CO2 (EC 1.1.1.eh; RXN-11938)
   no enzyme is linked to this step in the database
19. avenastenone + NADPH + H+ => avenasterol + NADP+ (EC 1.1.1.270; RXN-11939)
   no enzyme is linked to this step in the database
20. avenasterol + 2 ferrocytochrome b5 + dioxygen + 2 H+ => 5-dehydroavenasterol + 2 ferricytochrome b5 + 2 H2O (EC 1.14.19.20; RXN-4209)
   no enzyme is linked to this step in the database
21. 5-dehydroavenasterol + NADPH + H+ => isofucosterol + NADP+ (EC 1.3.1.21; RXN-4210)
   no enzyme is linked to this step in the database
22. isofucosterol => Δ24-25-sitosterol (RXN-4221)
   no enzyme is linked to this step in the database
23. Δ24-25-sitosterol + H+ + NADPH => sitosterol + NADP+ (RXN-4224)
   no enzyme is linked to this step in the database
24. sitosterol + a reduced [NADPH-hemoprotein reductase] + dioxygen => stigmasterol + an oxidized [NADPH-hemoprotein reductase] + 2 H2O (EC 1.14.19.41; RXN-4243)
   enzyme: C-22 sterol desaturase, encoded by RcHm_v2.0_Chr5g0013841
25. 24-methylenelophenol + dioxygen + NADH + H+ => 4α-hydroxymethyl-ergosta-7,24(24^1)-dien-3β-ol + NAD+ + H2O (EC 1.14.13; RXN-11930)
   no enzyme is linked to this step in the database
   follows step 13
26. 4α-hydroxymethyl-ergosta-7,24(24^1)-dien-3β-ol + dioxygen + NADH + H+ => 4α-formyl-ergosta-7,24(24^1)-dien-3β-ol + NAD+ + 2 H2O (EC 1.14.13; RXN-11931)
   no enzyme is linked to this step in the database
27. 4α-formyl-ergosta-7,24(24^1)-dien-3β-ol + dioxygen + NADH => 4α-carboxy-ergosta-7,24(24^1)-dien-3β-ol + NAD+ + H2O (EC 1.14.13; RXN-11932)
   no enzyme is linked to this step in the database
28. 4α-carboxy-ergosta-7,24(24^1)-dien-3β-ol + NAD+ => episterone + NADH + CO2 (EC 1.1.1.eh; RXN-11933)
   no enzyme is linked to this step in the database
29. episterone + NADPH + H+ => episterol + NADP+ (EC 1.1.1; RXN-11934)
   no enzyme is linked to this step in the database
30. episterol + dioxygen + 2 ferrocytochrome b5 + 2 H+ => ergosta-5,7,24(28)-trien-3β-ol + 2 H2O + 2 ferricytochrome b5 (EC 1.14.19.20; RXN3O-218)
   enzyme: epi-sterol-desaturase, encoded by RcHm_v2.0_Chr6g0294591
31. ergosta-5,7,24(28)-trien-3β-ol + NADPH + H+ => 24-methylenecholesterol + NADP+ (EC 1.3.1.21; RXN-707)
   no enzyme is linked to this step in the database
32. 24-methylenecholesterol => 24-methyldesmosterol (RXN-4222)
   no enzyme is linked to this step in the database
33. 24-methyldesmosterol + a reduced two electron carrier => 24-epi-campesterol + an oxidized electron carrier (EC 1.3; RXN-8353)
   no enzyme is linked to this step in the database
34. 24-epi-campesterol + NADPH + H+ + dioxygen => brassicasterol + NADP+ + 2 H2O (EC 1.14.19.41; RXN-8352)
   no enzyme is linked to this step in the database
35. H+ + 24-methyldesmosterol + NADPH => campesterol + NADP+ (EC 1.3; RXN-708)
   no enzyme is linked to this step in the database
   follows step 32
36. campesterol + NADP+ => H+ + crinosterol + NADPH (EC 1.3.1; RXN-4242)
   no enzyme is linked to this step in the database

Genes (63): RcHm_v2.0_Chr6g0267271, RcHm_v2.0_Chr7g0208141, RcHm_v2.0_Chr5g0049841, RcHm_v2.0_Chr2g0122841, RcHm_v2.0_Chr5g0066171, RcHm_v2.0_Chr5g0083681, RcHm_v2.0_Chr6g0246411, RcHm_v2.0_Chr6g0246421, RcHm_v2.0_Chr6g0246521, RcHm_v2.0_Chr6g0246791, RcHm_v2.0_Chr6g0246801, RcHm_v2.0_Chr6g0246811, RcHm_v2.0_Chr6g0246841, RcHm_v2.0_Chr6g0246851, RcHm_v2.0_Chr6g0246941, RcHm_v2.0_Chr6g0246951, RcHm_v2.0_Chr6g0246961, RcHm_v2.0_Chr6g0246981, RcHm_v2.0_Chr6g0246991, RcHm_v2.0_Chr6g0247001, RcHm_v2.0_Chr7g0232071, RcHm_v2.0_Chr6g0310151, RcHm_v2.0_Chr7g0177171, RcHm_v2.0_Chr7g0177181, RcHm_v2.0_Chr7g0177191, RcHm_v2.0_Chr1g0337281, RcHm_v2.0_Chr1g0337291, RcHm_v2.0_Chr1g0337301, RcHm_v2.0_Chr4g0411471, RcHm_v2.0_Chr4g0411481, RcHm_v2.0_Chr4g0411491, RcHm_v2.0_Chr4g0416291, RcHm_v2.0_Chr4g0419301, RcHm_v2.0_Chr4g0419311, RcHm_v2.0_Chr4g0419361, RcHm_v2.0_Chr4g0419381, RcHm_v2.0_Chr4g0419391, RcHm_v2.0_Chr4g0419471, RcHm_v2.0_Chr4g0419611, RcHm_v2.0_Chr2g0108881, RcHm_v2.0_Chr2g0108891, RcHm_v2.0_Chr2g0108901, RcHm_v2.0_Chr2g0108921, RcHm_v2.0_Chr2g0108951, RcHm_v2.0_Chr2g0113301, RcHm_v2.0_Chr2g0118961, RcHm_v2.0_Chr0c45g0503831, RcHm_v2.0_Chr3g0482691, RcHm_v2.0_Chr2g0148711, RcHm_v2.0_Chr2g0148781, RcHm_v2.0_Chr2g0148821, RcHm_v2.0_Chr2g0148951, RcHm_v2.0_Chr1g0332701, RcHm_v2.0_Chr4g0397221, RcHm_v2.0_Chr4g0397241, RcHm_v2.0_Chr4g0397271, RcHm_v2.0_Chr4g0397301, RcHm_v2.0_Chr4g0397321, RcHm_v2.0_Chr7g0190451, RcHm_v2.0_Chr6g0303691, RcHm_v2.0_Chr4g0386051, RcHm_v2.0_Chr5g0013841, RcHm_v2.0_Chr6g0294591

Identifier: PWY-2541
Pathway class: Triterpenoid Biosynthesis; Sterol Biosynthesis
Sub-pathways: epoxysqualene biosynthesis
Linked pathways: (2E,6E)-farnesyl diphosphate -> trans, trans-farnesyl diphosphate biosynthesis; campesterol -> brassinosteroid biosynthesis II -> brassinosteroid biosynthesis I
Evidence in the reference record: experimental
References: PMID 15377227, 9927639, 15078327, 10356290, 12215500, 11319028, 12100483

Summary (from the reference record of this pathway):
General Background Sterols are isoprenoid-derived molecules that have essential functions in eukaryotes in general, and in higher plants in particular. In vertebrates cholesterol is by far the major sterol, whereas a mixture of various sterols is present in higher plants: sitosterol (usually predominant), stigmasterol, campesterol, isofucosterol, brassicasterol and cholesterol. Sterols are present in three forms: free sterols (the major form with a free 3β-hydroxyl), steryl esters and steryl glucosides. Free sterols are integral components of the membrane lipid bilayer and thus interact with some molecular species of phosphoglycero(sphingo) lipids. The extent of this interaction plays a functional role in the regulation of membrane fluidity and permeability. Sterols have also been shown to play important roles in embryonic development of vertebrates and the formation of membrane microdomains (rafts), which may constitute signaling centers for multiple pathways [PMID 11278759]. Finally, sterols are precursors of compounds with a high physiological activity such as brassinosteroids, an important class of plant hormones involved in growth and development [PMID 8602526], ecdysteroids in invertebrates [PMID 7791536] and plants, and antheridiol and oogoniols, sexual pheromones of aquatic fungi belonging to the saprolegniale class [PMID 1913877]. In plants: The sterol biosynthesis pathway is essentially linear until reaching 24-methylene lophenol, with a bifurcation downstream of this compound that results in two main pathways leading to 24-methyl- and 24-ethyl-sterols. The simplicity of this pathway is essentially due to i) the relatively high substrate specificity of most enzymes from the postsqualene segment of the biosynthetic chain and ii) to the channeling of substrates/products through microdomains of the endoplasmic reticulum [PMID 15377227]. A number of minor sterols have been detected suggesting that in addition to the main sterol biosynthesis pathway depicted here a number of side pathways exist. Those compounds remain largely undetected until sterol biosynthesis inhibitors are used or genes encoding various enzymes of the biosynthesis pathways are mutated. Our knowledge of the sterol biosynthesis pathway in plants results largely from the study of Arabidopsis thaliana mutants and through detecting the accumulated intermediates and/or functional complementation of the mutant phenotypes with wild type genes. Key Notes on the Enzymes: i) Of the many enzymes involved in the sterol biosynthesis pathway, very few have been purified to homogeneity. Nonetheless many genes encoding those proteins have been cloned in Arabidopsis and have been expressed in heterologous systems where the substrate specificity of the corresponding enzymes has been assessed (see individual comments on particular enzymes). ii) One of the major rate-limiting steps of this pathway is the C-24 methylation of cycloartenol catalyzed by sterol methyltransferases 1 (SMT1). iii) The obtusifoliol 14α-demethylase OBT14DM (CYP51) from Zea mays (corn) has been described as a major potential herbicide target.
